# Lipopolysaccharide biosynthesis - Methylophaga marina
KEGG pathway mmaf00540
Organism: Methylophaga marina (Prokaryotes > Bacteria > other Gammaproteobacteria > Methylophaga)
Derived from the reference map by orthology, which does not show that the pathway is active here.
Class: Metabolism > Glycan biosynthesis and metabolism

Lipopolysaccharide (LPS) is the major component of the outer membrane of Gram-negative bacteria consisting of three domains: a hydrophobic anchor called lipid A, a non-repeating core oligosaccharide (OS) and a repetitive glycan polymer called O-antigen or O-polysaccharide (O-PS). The enzymes for the biosynthesis of lipid A are well conserved among Gram-negative bacterial species. The core OS connecting lipid A with O-antigen is divided into inner and outer parts. Five core types, K-12 and R1-R4, are identified in Escherichia coli, with the common inner part composed of Kdo (ketodeoxyoctulosonic acid) and Hep (heptose) residues and the outer part made of various sugar residues. O-antigen is the most variable part used for serotyping of pathogenic Escherichia coli, where about 170 types are known. All three domains are involved in toxicity, pathogenicity, antimicrobial resistance and other activities.

## KDO2-lipid A biosynthesis, Raetz pathway, LpxL-LpxM type (module M00060, partly present)
1) UDP-N-acetyl-alpha-D-glucosamine => UDP-3-O-(3-hydroxytetradecanoyl)-N-acetylglucosamine. (3R)-3-Hydroxytetradecanoyl-[acyl-carrier protein] + UDP-N-acetyl-alpha-D-glucosamine <=> Acyl-carrier protein + UDP-3-O-(3-hydroxytetradecanoyl)-N-acetylglucosamine (R04567, EC 2.3.1.129). Catalysed by UDP-N-acetylglucosamine acyltransferase: lpxA (GCM100_08110).
2) UDP-3-O-(3-hydroxytetradecanoyl)-N-acetylglucosamine => UDP-3-O-(3-hydroxytetradecanoyl)-D-glucosamine. UDP-3-O-(3-hydroxytetradecanoyl)-N-acetylglucosamine + H2O <=> UDP-3-O-(3-hydroxytetradecanoyl)-D-glucosamine + Acetate (R04587, EC 3.5.1.108). Catalysed by UDP-3-O-[3-hydroxymyristoyl] N-acetylglucosamine deacetylase: lpxC (GCM100_09200).
3) UDP-3-O-(3-hydroxytetradecanoyl)-D-glucosamine => UDP-2,3-bis(3-hydroxytetradecanoyl)glucosamine. UDP-3-O-(3-hydroxytetradecanoyl)-D-glucosamine + (3R)-3-Hydroxytetradecanoyl-[acyl-carrier protein] <=> UDP-2,3-bis(3-hydroxytetradecanoyl)glucosamine + Acyl-carrier protein (R04550, EC 2.3.1.191). Catalysed by UDP-3-O-[3-hydroxymyristoyl] glucosamine N-acyltransferase: lpxD (GCM100_08130).
4) UDP-2,3-bis(3-hydroxytetradecanoyl)glucosamine => Lipid X. UDP-2,3-bis(3-hydroxytetradecanoyl)glucosamine + H2O <=> UMP + Lipid X (R04549, EC 3.6.1.54). Catalysed by UDP-2,3-diacylglucosamine hydrolase: lpxH (GCM100_08730).
5) UDP-2,3-bis(3-hydroxytetradecanoyl)glucosamine + Lipid X => Lipid A disaccharide. UDP-2,3-bis(3-hydroxytetradecanoyl)glucosamine + Lipid X <=> UDP + Lipid A disaccharide (R04606, EC 2.4.1.182). Catalysed by lipid-A-disaccharide synthase: lpxB (GCM100_26550).
6) Lipid A disaccharide => 2,3,2'3'-Tetrakis(3-hydroxytetradecanoyl)-D-glucosaminyl-1,6-beta-D-glucosamine 1,4'-bisphosphate. ATP + Lipid A disaccharide <=> ADP + 2,3,2'3'-Tetrakis(3-hydroxytetradecanoyl)-D-glucosaminyl-1,6-beta-D-glucosamine 1,4'-bisphosphate (R04657, EC 2.7.1.130). Catalysed by tetraacyldisaccharide 4'-kinase: lpxK (GCM100_22570).
7) 2,3,2'3'-Tetrakis(3-hydroxytetradecanoyl)-D-glucosaminyl-1,6-beta-D-glucosamine 1,4'-bisphosphate => 3-Deoxy-D-manno-octulosonyl-lipid IV(A). 2,3,2'3'-Tetrakis(3-hydroxytetradecanoyl)-D-glucosaminyl-1,6-beta-D-glucosamine 1,4'-bisphosphate + CMP-3-deoxy-D-manno-octulosonate <=> 3-Deoxy-D-manno-octulosonyl-lipid IV(A) + CMP (R04658, EC 2.4.99.12). Catalysed by 3-deoxy-D-manno-octulosonic-acid transferase: kdtA (GCM100_20050).
8) 3-Deoxy-D-manno-octulosonyl-lipid IV(A) => KDO2-lipid IVA. 3-Deoxy-D-manno-octulosonyl-lipid IV(A) + CMP-3-deoxy-D-manno-octulosonate <=> KDO2-lipid IVA + CMP (R05074, EC 2.4.99.13). Catalysed by 3-deoxy-D-manno-octulosonic-acid transferase: kdtA.
9) KDO2-lipid IVA => Lauroyl-KDO2-lipid IV(A). Dodecanoyl-[acyl-carrier protein] + KDO2-lipid IVA <=> Lauroyl-KDO2-lipid IV(A) + Acyl-carrier protein (R05146, EC 2.3.1.241). Catalysed by Kdo2-lipid IVA lauroyltransferase/acyltransferase: htrB (GCM100_20060).
10) Lauroyl-KDO2-lipid IV(A) => KDO2-lipid A. Reaction R05075. No gene is listed for this step.

## Further reactions
* 1-Dephospho-KDO2-lipid A => 1-PEtN-KDO2-lipid A. Phosphatidylethanolamine + 1-Dephospho-KDO2-lipid A <=> Diacylglycerol + 1-PEtN-KDO2-lipid A (R12202, EC 2.7.8.43). Catalysed by lipid A ethanolaminephosphotransferase: GCM100_29090.
* Lipid IVB => Deacyl-lipid IVB. Lipid IVB + H2O <=> Deacyl-lipid IVB + (R)-3-Hydroxymyristic acid (R12198, EC 3.1.1.-). Catalysed by lipid A 3-O-deacylase: GCM100_20070.
* 2,3,2'3'-Tetrakis(3-hydroxytetradecanoyl)-D-glucosaminyl-1,6-beta-D-glucosamine 1,4'-bisphosphate => Deacyl-lipid IVA. 2,3,2'3'-Tetrakis(3-hydroxytetradecanoyl)-D-glucosaminyl-1,6-beta-D-glucosamine 1,4'-bisphosphate + H2O <=> Deacyl-lipid IVA + (R)-3-Hydroxymyristic acid (R12199, EC 3.1.1.-). Catalysed by lipid A 3-O-deacylase: GCM100_20070.
* KDO2-lipid A => KDO2-lipid A 1-(2-aminoethyl diphosphate). Phosphatidylethanolamine + KDO2-lipid A <=> Diacylglycerol + KDO2-lipid A 1-(2-aminoethyl diphosphate) (R11555, EC 2.7.8.43). Catalysed by lipid A ethanolaminephosphotransferase: GCM100_29090.
* KDO2-lipid A 1-(2-aminoethyl diphosphate) => KDO2-lipid A 1,4'-bis(2-aminoethyl diphosphate). Phosphatidylethanolamine + KDO2-lipid A 1-(2-aminoethyl diphosphate) <=> Diacylglycerol + KDO2-lipid A 1,4'-bis(2-aminoethyl diphosphate) (R11557, EC 2.7.8.43). Catalysed by lipid A ethanolaminephosphotransferase: GCM100_29090.
* Octadecanoyl-[acyl-carrier protein] + H. pylori KDO2-lipid IVA <=> Stearoyl-KDO2-lipid IVA + Acyl-carrier protein (R12193, EC 2.3.1.-). Catalysed by Kdo2-lipid IVA lauroyltransferase/acyltransferase: htrB.
* 3-Deoxy-D-manno-octulosonyl-lipid IV(A) + CMP-3-deoxy-D-manno-octulosonate <=> Di[3-deoxy-D-manno-octulosonyl]-lipid IV(A) + CMP (R06285, EC 2.4.99.13). Catalysed by 3-deoxy-D-manno-octulosonic-acid transferase: kdtA.

## Other genes on the map
* waaC (GCM100_11660): heptosyltransferase I [K02841; EC 2.4.99.23]
* GCM100_11480: hypothetical protein [K02843; EC 2.4.99.24]
* rfaP (GCM100_11600): lipopolysaccharide core heptose(I) kinase RfaP [K02848; EC 2.7.1.235]
* GCM100_11580: glucosyltransferase [K02844; EC 2.4.1.-]
